Betaine biosynthesis via choline pathway in Aquicoccus porphyridii

Class: Amine and polyamine biosynthesis. Proteins placed by automatic annotation (unreviewed entries).

Sub-pathway: betaine aldehyde from choline (cytochrome c reductase route)
Step 1 of 1: choline dehydrogenase (EC 1.1.99.1). Genes: betA (FLO80_00895, A0A5A9ZTV8)
  choline + A = betaine aldehyde + AH2 [RHEA:17433]

Not placed at a step:
Other members. Genes: betI (FLO80_00880, A0A5A9ZUH8)
